Type VI secretion system in Alloacidobacterium dinghuense 4Y35

Genome GCF_014274465.1 (Acidobacteriota); 13 of 25 orthologous groups present.

- TssA, Type VI secretion system cap component TssA/VasJ/EvfE, contains ImpA_N domain (COG3515): H7849_RS07725 (WP_186745458.1, 467 aa)
- TssB, Type VI secretion system sheath component TssB/VipA/Hcp2 (COG3516): H7849_RS07705 (WP_186745450.1, 172 aa)
- TssC, Type VI secretion system sheath component TssC/VipB (COG3517): H7849_RS07710 (WP_186745452.1, 497 aa)
- TssD, Type VI secretion system tube protein TssD/Hcp (COG3157): H7849_RS07715 (WP_186745454.1, 158 aa)
- TssE, Type VI secretion system baseplate component TssE (COG3518): H7849_RS07730 (WP_186745459.1, 154 aa)
- TssF, Type VI secretion system baseplate component TssF/VasA (COG3519): H7849_RS07735 (WP_186745461.1, 613 aa)
- TssG, Type VI secretion system baseplate component TssG (COG3520): H7849_RS07740 (WP_186745463.1, 359 aa)
- TssI, Type VI secretion system spike component VgrG/TssI (COG3501): H7849_RS07750 (WP_186745466.1, 986 aa)
- TssK, Type VI secretion system baseplate component TssK/ImpJ/VasE (COG3522): H7849_RS07690 (WP_186745445.1, 450 aa), H7849_RS07700 (WP_186745448.1, 451 aa)
- TssL, Type VI secretion system membrane component TssL/VasF/DotU (COG3455): H7849_RS07685 (WP_186745443.1, 232 aa)
- TssM, Type VI secretion system membrane component TssM/ImcF/VasK (COG3523): H7849_RS07680 (WP_186745441.1, 1142 aa)
- PAAR, Type VI secretion system tip component, contains N-terminal Pro-Ala-Ala-Arg (PAAR) domain (COG4104): H7849_RS26430 (WP_222439780.1, 391 aa)
- TagJ, Type VI secretion system component TagJ/ImpE (COG4455): H7849_RS07720 (WP_186745456.1, 242 aa)
Not found in this genome: TssJ (COG3521), TssN (COG6047), TssO (COG6048), Fha1 (COG3456), TagF (COG3913), TagO (COG6040), Tai4 (COG6045), Tsi6 (COG6042), Tsi6 (COG6043), TsiV (COG6046), Tae4 (COG6044), VasL (COG6041)
